Cell cycle organisation > DNA replication > elongation > DNA polymerase delta complex > component POLD4
Allium sativum, MapMan bin assignment (PLAZA 5.0)

Identifier: 13.2.3.2.4
Parent bin: Cell cycle organisation > DNA replication > elongation > DNA polymerase delta complex

Genes assigned to this bin (13):
Asa0G02189, Asa3G00238, Asa4G05476, Asa5G04673, Asa5G04674, Asa6G01083, Asa6G05999, Asa7G01662, Asa7G01665, Asa7G07744, Asa8G01080, Asa8G03397, Asa8G05372
